Pathway: Butanoate metabolism - Kazachstania africana
KEGG pathway kaf00650
Organism: Kazachstania africana (Eukaryotes > Fungi > Ascomycetes > Saccharomycetes)
Derived from the reference map by orthology, which does not show that the pathway is active here.
Class: Metabolism > Carbohydrate metabolism

GABA (gamma-Aminobutyrate) shunt (module M00027, complete in this genome)
Step 1: L-Glutamate => 4-Aminobutanoate. L-Glutamate <=> 4-Aminobutanoate + CO2 (R00261, EC 4.1.1.15). Catalysed by glutamate decarboxylase: KAFR0B03640 (KAFR_0B03640).
Step 2: 4-Aminobutanoate <=> Succinate semialdehyde. 4-Aminobutanoate + 2-Oxoglutarate <=> Succinate semialdehyde + L-Glutamate (R01648, EC 2.6.1.19). Catalysed by 4-aminobutyrate aminotransferase / (S)-3-amino-2-methylpropionate transaminase: KAFR0F03700 (KAFR_0F03700).
Step 3: Succinate semialdehyde => Succinate. Succinate semialdehyde + NAD+ + H2O <=> Succinate + NADH + H+ (R00713, EC 1.2.1.16). Catalysed by succinate-semialdehyde dehydrogenase / glutarate-semialdehyde dehydrogenase: KAFR0C00720 (KAFR_0C00720). Alternatively: Succinate semialdehyde + NADP+ + H2O <=> Succinate + NADPH + H+ (R00714, EC 1.2.1.16, 1.2.1.79). Catalysed by succinate-semialdehyde dehydrogenase / glutarate-semialdehyde dehydrogenase: KAFR0C00720.

Further reactions
* Acetyl-CoA <=> Acetoacetyl-CoA. 2 Acetyl-CoA <=> CoA + Acetoacetyl-CoA (R00238, EC 2.3.1.9). Catalysed by acetyl-CoA C-acetyltransferase: KAFR0H01560 (KAFR_0H01560).
* Acetoacetyl-CoA + Acetyl-CoA => (S)-3-Hydroxy-3-methylglutaryl-CoA. (S)-3-Hydroxy-3-methylglutaryl-CoA + CoA <=> Acetyl-CoA + H2O + Acetoacetyl-CoA (R01978, EC 2.3.3.10). Catalysed by hydroxymethylglutaryl-CoA synthase: KAFR0L02060 (KAFR_0L02060).
* Pyruvate => (S)-2-Acetolactate. (S)-2-Acetolactate + CO2 <=> 2 Pyruvate (R00226, EC 2.2.1.6). Catalysed by acetolactate synthase I/II/III large subunit: KAFR0A00570 (KAFR_0A00570); acetolactate synthase I/III small subunit: KAFR0I02260 (KAFR_0I02260).
* (R)-Acetoin <=> (R,R)-Butane-2,3-diol. (R,R)-Butane-2,3-diol + NAD+ <=> (R)-Acetoin + NADH + H+ (R02946, EC 1.1.1.4). Catalysed by (R,R)-butanediol dehydrogenase / meso-butanediol dehydrogenase / diacetyl reductase: KAFR0I00160 (KAFR_0I00160), KAFR0I00170 (KAFR_0I00170).
* Diacetyl => (R)-Acetoin. (R)-Acetoin + NAD+ <=> Diacetyl + NADH + H+ (R02855, EC 1.1.1.303). Catalysed by (R,R)-butanediol dehydrogenase / meso-butanediol dehydrogenase / diacetyl reductase: KAFR0I00160, KAFR0I00170.
* meso-2,3-Butanediol <=> (S)-Acetoin. meso-2,3-Butanediol + NAD+ <=> (S)-Acetoin + NADH + H+ (R10504, EC 1.1.1.-). Catalysed by (R,R)-butanediol dehydrogenase / meso-butanediol dehydrogenase / diacetyl reductase: KAFR0I00160, KAFR0I00170.

Modules complete in this genome
* GABA (gamma-Aminobutyrate) shunt (M00027)
